EMBL GEMs Roseomonas stagni DSM 19981: Glycolysis / Gluconeogenesis
Organism: Roseomonas stagni DSM 19981
20 reactions and 23 genes.
The model file names no subsystems; reactions are grouped by the subsystem or pathway that their identifiers have in BiGG, VMH, KEGG or MetaCyc, so a group may be only a fragment of its pathway.

reaction | equation | compartment | EC | gene rule | PMID
Alcohol dehydrogenase (ethanol, NADP) | Ethanol + NADP+ ⇌ Acetaldehyde + H+ + NADPH | cytosol | 1.1.1.1, 1.1.1.184, 1.1.1.2 | WP_092962869.1 | -
Enolase | D-Glycerate 2-phosphate ⇌ H2O + Phosphoenolpyruvate | cytosol | 4.2.1.11 | WP_092961764.1 | -
Pyruvate kinase | ADP + H+ + Phosphoenolpyruvate → ATP + Pyruvate | cytosol | 2.7.1.40 | WP_092961030.1 or WP_092963673.1 | -
Fructose-bisphosphate aldolase | D-Fructose 1,6-bisphosphate ⇌ Dihydroxyacetone phosphate + Glyceraldehyde 3-phosphate | cytosol | 4.1.2.13 | WP_092958125.1 | -
Triose-phosphate isomerase | Dihydroxyacetone phosphate ⇌ Glyceraldehyde 3-phosphate | cytosol | 5.3.1.1 | WP_092961898.1 or WP_092962943.1 | -
Glyceraldehyde-3-phosphate dehydrogenase | Glyceraldehyde 3-phosphate + NAD+ + Phosphate ⇌ 3-Phospho-D-glyceroyl phosphate + H+ + NADH | cytosol | 1.2.1.59 | WP_092962881.1 | -
Phosphoglycerate kinase | 3-Phospho-D-glycerate + ATP ⇌ 3-Phospho-D-glyceroyl phosphate + ADP | cytosol | 2.7.2.3 | WP_092962943.1 | -
Fructose-bisphosphatase | D-Fructose 1,6-bisphosphate + H2O → D-Fructose 6-phosphate + Phosphate | cytosol | 3.1.3.11 | WP_092960361.1 or WP_092963023.1 | -
Glucose 6 phosphate isomerase | Beta D glucose 6 phosphate ⇌ D-Fructose 6-phosphate | cytosol | 5.3.1.9 | WP_092962469.1 | -
Glucose-6-phosphate isomerase | D-Glucose 6-phosphate ⇌ D-Fructose 6-phosphate | cytosol | 5.3.1.9 | WP_092962469.1 | -
Glycine-cleavage complex | NAD+ + Dihydrolipolprotein → H+ + NADH + Lipoylprotein | cytosol | 1.8.1.4 | - | -
Hexokinase (D-glucose:ATP) | ATP + D-Glucose → ADP + D-Glucose 6-phosphate + H+ | cytosol | 2.7.1.2 | WP_092954419.1 or WP_092962781.1 | -
PEPCK re | GTP + Oxaloacetate → CO2 + GDP + Phosphoenolpyruvate | cytosol | 4.1.1.32 | WP_092961616.1 | -
Phosphoglycerate mutase | D-Glycerate 2-phosphate ⇌ 3-Phospho-D-glycerate | cytosol | 5.4.2.12 | WP_092961574.1 or WP_092963062.1 or WP_092963198.1 | -
1,4-alpha-glucan branching enzyme (glycogen -> bglycogen) | Glycogen → Branching glycogen | cytosol | 2.4.1.18 | WP_092962779.1 | -
Glycogen phosphorylase | Branching glycogen + Phosphate → D-Glucose 1-phosphate | cytosol | 2.4.1.1 | WP_092962780.1 | -
Glucose-1-phosphate adenylyltransferase | ATP + D-Glucose 1-phosphate + H+ → ADPglucose + Diphosphate | cytosol | 2.7.7.27 | WP_092962778.1 | -
Glycogen synthase (ADPGlc) | ADPglucose → ADP + Glycogen + H+ | cytosol | 2.4.1.21 | WP_092962777.1 or WP_092962996.1 | -
Glycogen phosphorylase | Glycogen + Phosphate → D-Glucose 1-phosphate | cytosol | - | WP_092962780.1 | -
Glycogen debranching enzyme (bglycogen -> glycogen) | Branching glycogen → Glycogen | cytosol | 2.4.1.18 | WP_092962776.1 | -

Genes: WP_092962869.1, WP_092961764.1, WP_092958125.1, WP_092960361.1, WP_092963023.1, WP_092962469.1, WP_092962881.1, WP_092962779.1, WP_092962780.1, WP_092962777.1, WP_092962996.1, WP_092962776.1, WP_092962778.1, WP_092954419.1, WP_092962781.1, WP_092961616.1, WP_092962943.1, WP_092961574.1, WP_092963062.1, WP_092963198.1, WP_092961030.1, WP_092963673.1, WP_092961898.1